Organism: Anaerotignum neopropionicum. Proteins placed by automatic annotation (unreviewed entries).

Member: fructose-bisphosphatase (EC 3.1.3.11). Genes: fbp (CLNEO_28920, A0A136WBC5)
  beta-D-fructose 1,6-bisphosphate + H2O = beta-D-fructose 6-phosphate + phosphate [RHEA:11064]
Member: glucose-6-phosphate isomerase (EC 5.3.1.9). Genes: pgi (CLNEO_25670, A0A136WC04)
  alpha-D-glucose 6-phosphate = beta-D-fructose 6-phosphate [RHEA:11816]
Member: triose-phosphate isomerase (EC 5.3.1.1). Genes: tpiA (CLNEO_19340, A0A136WDD2)
  D-glyceraldehyde 3-phosphate = dihydroxyacetone phosphate [RHEA:18585]
Member: L-serine ammonia-lyase (EC 4.3.1.17). Genes: sdhB (CLNEO_16110, A0A136WEV6)
  L-serine = pyruvate + NH4(+) [RHEA:19169]
Member: pyruvate carboxylase (EC 6.4.1.1). Genes: cfiB (CLNEO_14280, A0A136WG67)
  hydrogencarbonate + pyruvate + ATP = oxaloacetate + ADP + phosphate + H(+) [RHEA:20844]

Pathway: gluconeogenesis (carbohydrate biosynthesis) in Anaerotignum neopropionicum.
